One subsystem of AGORA2 Lactobacillus algidus CMTALT10, a genome-scale metabolic model of Lactobacillus algidus CMTALT10, version 2.01: 5 reactions and 5 genes.
Reactions are grouped by the subsystem they have in other AGORA2 strains.

reaction | equation | compartment | EC | gene rule | PMID
Hydroxymethylglutaryl CoA synthase | CoA + H+ + Hydroxymethylglutaryl-CoA <-> Acetoacetyl-CoA + Acetyl-CoA + H2O | cytoplasm | 2.3.3.10 | LALCM10_RS01960 | -
Mevalonate Kinase (ATP) Cytosol | ATP + (R)-mevalonate -> (R)-5-phosphonatomevalonate(3-) + ADP + H+ | cytoplasm | - | LALCM10_RS01125 | -
Phosphomevalonate Kinase, Cytosol | (R)-5-phosphonatomevalonate(3-) + ATP -> (R)-5-Diphosphomevalonate + ADP | cytoplasm | - | LALCM10_RS01115 | -
Diphosphomevalonate Decarboxylase, Cytosol | (R)-5-Diphosphomevalonate + ATP -> ADP + CO2 + Isopentenyl diphosphate + phosphate | cytoplasm | - | LALCM10_RS01120 | -
Isopentenyl-Diphosphate D-Isomerase | Isopentenyl diphosphate <-> Dimethylallyl diphosphate | cytoplasm | 5.3.3.2 | LALCM10_RS01110 | -

Genes: LALCM10_RS01120, LALCM10_RS01960, LALCM10_RS01110, LALCM10_RS01125, LALCM10_RS01115

Subsystem: Squalene and cholesterol synthesis